Organism: Homo sapiens

Components:
CD300E (CMRF35-like molecule 2, UniProt Q496F6)
LYPLAL1 (Lysophospholipase-like protein 1, UniProt Q5VWZ2)

hu.MAP: huMAP3_02254.1
Evidence: machine learning method evidence used in automatic assertion (ECO:0008004)

Complex: Predicted complex CD300E-LYPLAL1
Complex Portal accession: CPX-23647